# Efferocytosis - Pseudoalteromonas xiamenensis
KEGG pathway pxi04148
Organism: Pseudoalteromonas xiamenensis (Prokaryotes > Bacteria > other Gammaproteobacteria > Pseudoalteromonas)
Derived from the reference map by orthology, which does not show that the pathway is active here.
Class: Cellular Processes > Transport and catabolism

Genes
* J5O05_18070: type III PLP-dependent enzyme [K01581; EC 4.1.1.17]
* petA (J5O05_07570): ubiquinol-cytochrome c reductase iron-sulfur subunit [K00411; EC 7.1.1.8]
